MROH6
Organism: Homo sapiens
Evidence: text mining, prediction, high-throughput screens or automatic expansion of pathway diagrams; not curated as such by hand
Identifier: A6NGR9
Protein name: Maestro heat-like repeat-containing protein family member 6

Text-mined or predicted regulation:
- Transcription factors without a cited paper, each regulates transcription of MROH6: CTCF, EGR1, FOS, TFAP2C [PAZAR, DoRothEA confidence D]; E2F6, FOXP2, NEUROD1 [ReMap, DoRothEA confidence D]

Intercellular roles and location: intracellular